Organism: Tardibacter chloracetimidivorans. Proteins placed by automatic annotation (unreviewed entries).

Sub-pathway: phenylpyruvate from prephenate
Step 1 of 1: prephenate dehydratase (EC 4.2.1.51). Genes: BSL82_00330 (A0A1L3ZQN2)
  prephenate + H(+) = 3-phenylpyruvate + CO2 + H2O [RHEA:21648]

Pathway: L-phenylalanine biosynthesis (amino-acid biosynthesis) in Tardibacter chloracetimidivorans.
